DTDP-L-rhamnose biosynthesis in Kaistella carnis

Class: Carbohydrate biosynthesis. Proteins placed by automatic annotation (unreviewed entries).

Member: dTDP-4-dehydrorhamnose 3,5-epimerase (EC 5.1.3.13). Genes: rfbC (EIB73_13635, A0A3G8XZK7)
  dTDP-4-dehydro-6-deoxy-alpha-D-glucose = dTDP-4-dehydro-beta-L-rhamnose [RHEA:16969]
Member: dTDP-4-dehydrorhamnose reductase (EC 1.1.1.133). Genes: rfbD (EIB73_11710, A0A3G8XLS9)
  dTDP-beta-L-rhamnose + NADP(+) = dTDP-4-dehydro-beta-L-rhamnose + NADPH + H(+) [RHEA:21796]
